Organism: Desulfosporosinus youngiae DSM 17734. Proteins placed by automatic annotation (unreviewed entries).

Member: glycine hydroxymethyltransferase (EC 2.1.2.1). Genes: glyA (DesyoDRAFT_5344, H5Y0L6)
  (6R)-5,10-methylene-5,6,7,8-tetrahydrofolate + glycine + H2O = (6S)-5,6,7,8-tetrahydrofolate + L-serine [RHEA:15481]
Member: methylenetetrahydrofolate reductase (NADH) (EC 1.5.1.54); methylenetetrahydrofolate reductase [NAD(P)H] (EC 1.5.1.20). Genes: DesyoDRAFT_1656 (H5XTQ2)
  (6S)-5-methyl-5,6,7,8-tetrahydrofolate + NAD(+) = (6R)-5,10-methylene-5,6,7,8-tetrahydrofolate + NADH + H(+) [RHEA:19821]
Member: formate--tetrahydrofolate ligase (EC 6.3.4.3). Genes: fhs (DesyoDRAFT_0087, H5XRR0), fhs (DesyoDRAFT_0440, H5XS21)
  (6S)-5,6,7,8-tetrahydrofolate + formate + ATP = (6R)-10-formyltetrahydrofolate + ADP + phosphate [RHEA:20221]
Member: methylenetetrahydrofolate dehydrogenase (NADP(+)) (EC 1.5.1.5); methenyltetrahydrofolate cyclohydrolase (EC 3.5.4.9). Genes: folD (DesyoDRAFT_0933, H5XSK5)
  (6R)-5,10-methylene-5,6,7,8-tetrahydrofolate + NADP(+) = (6R)-5,10-methenyltetrahydrofolate + NADPH [RHEA:22812]
  (6R)-5,10-methenyltetrahydrofolate + H2O = (6R)-10-formyltetrahydrofolate + H(+) [RHEA:23700]

Pathway: tetrahydrofolate interconversion (one-carbon metabolism) in Desulfosporosinus youngiae DSM 17734.
